Organism: Cyphellophora attinorum. Proteins placed by automatic annotation (unreviewed entries).

Sub-pathway: L-histidine from 5-phospho-alpha-D-ribose 1-diphosphate
Step 1 of 9: ATP phosphoribosyltransferase (EC 2.4.2.17). Genes: AB675_567 (A0A0N0NSI9)
  1-(5-phospho-beta-D-ribosyl)-ATP + diphosphate = 5-phospho-alpha-D-ribose 1-diphosphate + ATP [RHEA:18473]
Step 3 of 9: phosphoribosyl-AMP cyclohydrolase (EC 3.5.4.19); phosphoribosyl-ATP diphosphatase (EC 3.6.1.31); histidinol dehydrogenase (EC 1.1.1.23). Genes: AB675_3951 (A0A0N1HQ92)
  1-(5-phospho-beta-D-ribosyl)-5'-AMP + H2O = 1-(5-phospho-beta-D-ribosyl)-5-[(5-phospho-beta-D-ribosylamino)methylideneamino]imidazole-4-carboxamide [RHEA:20049]
  1-(5-phospho-beta-D-ribosyl)-ATP + H2O = 1-(5-phospho-beta-D-ribosyl)-5'-AMP + diphosphate + H(+) [RHEA:22828]
  L-histidinol + 2 NAD(+) + H2O = L-histidine + 2 NADH + 3 H(+) [RHEA:20641]
Step 4 of 9: 1-(5-phosphoribosyl)-5-[(5-phosphoribosylamino)methylideneamino]imidazole-4-carboxamide isomerase (EC 5.3.1.16). Genes: AB675_9332 (A0A0N1H685)
  1-(5-phospho-beta-D-ribosyl)-5-[(5-phospho-beta-D-ribosylamino)methylideneamino]imidazole-4-carboxamide = 5-[(5-phospho-1-deoxy-D-ribulos-1-ylimino)methylamino]-1-(5-phospho-beta-D-ribosyl)imidazole-4-carboxamide [RHEA:15469]
Step 5 of 9: imidazole glycerol-phosphate synthase (EC 4.3.2.10); glutaminase (EC 3.5.1.2). Genes: AB675_5015 (A0A0N0NLN6)
  5-[(5-phospho-1-deoxy-D-ribulos-1-ylimino)methylamino]-1-(5-phospho-beta-D-ribosyl)imidazole-4-carboxamide + L-glutamine = D-erythro-1-(imidazol-4-yl)glycerol 3-phosphate + 5-amino-1-(5-phospho-beta-D-ribosyl)imidazole-4-carboxamide + L-glutamate + H(+) [RHEA:24793]
  L-glutamine + H2O = L-glutamate + NH4(+) [RHEA:15889]
Step 6 of 9: imidazoleglycerol-phosphate dehydratase (EC 4.2.1.19). Genes: AB675_11069 (A0A0N1HG47)
  D-erythro-1-(imidazol-4-yl)glycerol 3-phosphate = 3-(imidazol-4-yl)-2-oxopropyl phosphate + H2O [RHEA:11040]
Step 8 of 9: histidinol-phosphatase (EC 3.1.3.15). Genes: AB675_2173 (A0A0N1HE96)
  L-histidinol phosphate + H2O = L-histidinol + phosphate [RHEA:14465]

Pathway: L-histidine biosynthesis (amino-acid biosynthesis) in Cyphellophora attinorum.
